Organism: Pedobacter psychrophilus. Proteins placed by automatic annotation (unreviewed entries).

Sub-pathway: CDP-diacylglycerol from sn-glycerol 3-phosphate
Step 3 of 3: phosphatidate cytidylyltransferase (EC 2.7.7.41). Genes: A5893_01050 (A0A179DL39)
  a 1,2-diacyl-sn-glycero-3-phosphate + CTP + H(+) = a CDP-1,2-diacyl-sn-glycerol + diphosphate [RHEA:16229]

Pathway: CDP-diacylglycerol biosynthesis (phospholipid metabolism) in Pedobacter psychrophilus.
